Acetyl-CoA biosynthesis in Anaerosporomusa subterranea

Class: Metabolic intermediate biosynthesis. Proteins placed by automatic annotation (unreviewed entries).

Sub-pathway: acetyl-CoA from acetate
Step 1 of 2: acetate kinase (EC 2.7.2.1). Genes: ackA (AXX12_04225, A0A154BTJ6)
  acetate + ATP = acetyl phosphate + ADP [RHEA:11352]
